Pathway: Inositol phosphate metabolism - Desulfovibrio falkowii
KEGG pathway dfk00562
Organism: Desulfovibrio falkowii (Prokaryotes > Bacteria > Thermodesulfobacteriota > Desulfovibrio)
Projected from a reference pathway through KEGG orthologs, so not all of it need apply to this organism.
Only part of this genome's gene assignments is listed here.
Class: Metabolism > Carbohydrate metabolism

[Reactions]
* Glycerone phosphate => D-Glyceraldehyde 3-phosphate. D-Glyceraldehyde 3-phosphate <=> Glycerone phosphate (R01015, EC 5.3.1.1). Catalysed by triosephosphate isomerase (TIM): tpiA (ACF3NB_04905).
